GMP biosynthesis via salvage pathway in Jeotgalibaca ciconiae

Class: Purine metabolism. Proteins placed by automatic annotation (unreviewed entries).

Sub-pathway: GMP from guanine
Step 1 of 1: hypoxanthine phosphoribosyltransferase (EC 2.4.2.8). Genes: hpt (EJN90_03645, A0A3Q9BL84)
  IMP + diphosphate = hypoxanthine + 5-phospho-alpha-D-ribose 1-diphosphate [RHEA:17973]
  GMP + diphosphate = guanine + 5-phospho-alpha-D-ribose 1-diphosphate [RHEA:25424]
